UMP biosynthesis via de novo pathway in Aeromonas diversa CDC 2478-85

Class: Pyrimidine metabolism. Proteins placed by automatic annotation (unreviewed entries).

Sub-pathway: (S)-dihydroorotate from bicarbonate
Step 1 of 3: carbamoyl-phosphate synthase (glutamine-hydrolyzing) (EC 6.3.5.5); glutaminase (EC 3.5.1.2). Genes: carA (G114_03152, N9U4M5)
  hydrogencarbonate + L-glutamine + 2 ATP + H2O = carbamoyl phosphate + L-glutamate + 2 ADP + phosphate + 2 H(+) [RHEA:18633]
  L-glutamine + H2O = L-glutamate + NH4(+) [RHEA:15889]
Step 1 of 3: carbamoyl-phosphate synthase (glutamine-hydrolyzing) (EC 6.3.5.5); carbamoyl-phosphate synthase (ammonia) (EC 6.3.4.16). Genes: carB (G114_03157, N9U4J7)
  hydrogencarbonate + L-glutamine + 2 ATP + H2O = carbamoyl phosphate + L-glutamate + 2 ADP + phosphate + 2 H(+) [RHEA:18633]
  hydrogencarbonate + NH4(+) + 2 ATP = carbamoyl phosphate + 2 ADP + phosphate + 2 H(+) [RHEA:18029]
Step 2 of 3: aspartate carbamoyltransferase (EC 2.1.3.2). Genes: pyrB (G114_12106, N9V8R6)
  carbamoyl phosphate + L-aspartate = N-carbamoyl-L-aspartate + phosphate + H(+) [RHEA:20013]

Sub-pathway: orotate from (S)-dihydroorotate (quinone route)
Step 1 of 1: dihydroorotate dehydrogenase (quinone) (EC 1.3.5.2). Genes: pyrD (G114_15661, N9VHU0)
  (S)-dihydroorotate + a quinone = orotate + a quinol [RHEA:30187]

Sub-pathway: UMP from orotate
Step 1 of 2: orotate phosphoribosyltransferase (EC 2.4.2.10). Genes: pyrE (G114_05150, N9VCI6)
  orotidine 5'-phosphate + diphosphate = orotate + 5-phospho-alpha-D-ribose 1-diphosphate [RHEA:10380]
Step 2 of 2: orotidine-5'-phosphate decarboxylase (EC 4.1.1.23). Genes: pyrF (G114_12993, N9VJ76)
  orotidine 5'-phosphate + H(+) = UMP + CO2 [RHEA:11596]
